Purine metabolism - Metamycoplasma hyosynoviae
KEGG pathway mhyv00230
Organism: Metamycoplasma hyosynoviae (Prokaryotes > Bacteria > Mycoplasmatota > Metamycoplasma)
Derived from the reference map by orthology, which does not show that the pathway is active here.
Class: Metabolism > Nucleotide metabolism

[Reactions]
* Inosine <=> Hypoxanthine. Inosine + Orthophosphate <=> Hypoxanthine + alpha-D-Ribose 1-phosphate (R01863, EC 2.4.2.1). Catalysed by purine-nucleoside phosphorylase: MHSN_02015.
* AMP <=> ADP. ATP + AMP <=> 2 ADP (R00127, EC 2.7.4.3). Catalysed by adenylate kinase: MHSN_01840.
* GMP <=> GDP. ATP + GMP <=> ADP + GDP (R00332, EC 2.7.4.8). Catalysed by guanylate kinase: MHSN_00415.
* Guanosine <=> Guanine. Guanosine + Orthophosphate <=> Guanine + alpha-D-Ribose 1-phosphate (R02147, EC 2.4.2.1). Catalysed by purine-nucleoside phosphorylase: MHSN_02015.
* D-Ribose 5-phosphate => 5-Phospho-alpha-D-ribose 1-diphosphate. ATP + D-Ribose 5-phosphate <=> AMP + 5-Phospho-alpha-D-ribose 1-diphosphate (R01049, EC 2.7.6.1). Catalysed by ribose-phosphate pyrophosphokinase: MHSN_01255.
* 1-(5'-Phosphoribosyl)-5-amino-4-imidazolecarboxamide <=> 5-Amino-4-imidazolecarboxyamide. 1-(5'-Phosphoribosyl)-5-amino-4-imidazolecarboxamide + Diphosphate <=> 5-Amino-4-imidazolecarboxyamide + 5-Phospho-alpha-D-ribose 1-diphosphate (R04378, EC 2.4.2.7). Catalysed by adenine phosphoribosyltransferase: MHSN_02415.
* Hypoxanthine => IMP. IMP + Diphosphate <=> Hypoxanthine + 5-Phospho-alpha-D-ribose 1-diphosphate (R01132, EC 2.4.2.8). Catalysed by hypoxanthine phosphoribosyltransferase: MHSN_02100.
* Adenine <=> Deoxyadenosine. Deoxyadenosine + Orthophosphate <=> Adenine + 2-Deoxy-D-ribose 1-phosphate (R02557, EC 2.4.2.1). Catalysed by purine-nucleoside phosphorylase: MHSN_02015.
* dAMP <=> dADP. ATP + dAMP <=> ADP + dADP (R01547, EC 2.7.4.3). Catalysed by adenylate kinase: MHSN_01840.
* Deoxyinosine <=> Hypoxanthine. Deoxyinosine + Orthophosphate <=> Hypoxanthine + 2-Deoxy-D-ribose 1-phosphate (R02748, EC 2.4.2.1). Catalysed by purine-nucleoside phosphorylase: MHSN_02015.
* AMP <=> Adenine. AMP + Diphosphate <=> Adenine + 5-Phospho-alpha-D-ribose 1-diphosphate (R00190, EC 2.4.2.7). Catalysed by adenine phosphoribosyltransferase: MHSN_02415.
* Adenosine <=> Adenine. Adenosine + Orthophosphate <=> Adenine + alpha-D-Ribose 1-phosphate (R01561, EC 2.4.2.1). Catalysed by purine-nucleoside phosphorylase: MHSN_02015.
* Xanthine => Xanthosine 5'-phosphate. Xanthosine 5'-phosphate + Diphosphate <=> Xanthine + 5-Phospho-alpha-D-ribose 1-diphosphate (R02142, EC 2.4.2.8). Catalysed by hypoxanthine phosphoribosyltransferase: MHSN_02100.
* Xanthosine <=> Xanthine. Xanthosine + Orthophosphate <=> Xanthine + alpha-D-Ribose 1-phosphate (R02297, EC 2.4.2.1). Catalysed by purine-nucleoside phosphorylase: MHSN_02015.
* Carbamoyl phosphate => HCO3- + Ammonia. ATP + Ammonia + HCO3- <=> ADP + Carbamoyl phosphate + H2O (R00150, EC 2.7.2.2). Catalysed by carbamate kinase: MHSN_01270.
* P1,P4-Bis(5'-adenosyl)tetraphosphate => ATP. P1,P4-Bis(5'-adenosyl)tetraphosphate + H2O <=> ATP + AMP (R00184, EC 3.6.1.17). Catalysed by bis(5'-nucleosidyl)-tetraphosphatase: MHSN_02355.
* Guanine => GMP. GMP + Diphosphate <=> Guanine + 5-Phospho-alpha-D-ribose 1-diphosphate (R01229, EC 2.4.2.8). Catalysed by hypoxanthine phosphoribosyltransferase: MHSN_02100.
* dGMP <=> dGDP. ATP + dGMP <=> ADP + dGDP (R02090, EC 2.7.4.8). Catalysed by guanylate kinase: MHSN_00415.
* dZMP => dZDP. dZMP + ATP <=> dZDP + ADP (R12852, EC 2.7.4.8). Catalysed by guanylate kinase: MHSN_00415.
* Deoxyguanosine <=> Guanine. Deoxyguanosine + Orthophosphate <=> Guanine + 2-Deoxy-D-ribose 1-phosphate (R01969, EC 2.4.2.1). Catalysed by purine-nucleoside phosphorylase: MHSN_02015.
* GTP => P1,P4-Bis(5'-guanosyl) tetraphosphate. P1,P4-Bis(5'-guanosyl) tetraphosphate + H2O <=> GTP + GMP (R01232, EC 3.6.1.17). Catalysed by bis(5'-nucleosidyl)-tetraphosphatase: MHSN_02355.
* alpha-D-Ribose 1-phosphate <=> D-Ribose 5-phosphate (R01057, EC 5.4.2.2, 5.4.2.7). Catalysed by phosphoglucomutase: MHSN_01570; phosphopentomutase: MHSN_03425.
* P1,P4-Bis(5'-xanthosyl) tetraphosphate => XTP. P1,P4-Bis(5'-xanthosyl) tetraphosphate + H2O <=> XTP + Xanthosine 5'-phosphate (R02805, EC 3.6.1.17). Catalysed by bis(5'-nucleosidyl)-tetraphosphatase: MHSN_02355.
* 2',3'-Cyclic AMP => 3'-AMP. 2',3'-Cyclic AMP + H2O <=> 3'-AMP (R03537, EC 3.1.4.16). Catalysed by 2',3'-cyclic-nucleotide 2'-phosphodiesterase: MHSN_01100.
* 2',3'-Cyclic GMP => Guanosine 3'-phosphate. 2',3'-Cyclic GMP + H2O <=> Guanosine 3'-phosphate (R05135, EC 3.1.4.16). Catalysed by 2',3'-cyclic-nucleotide 2'-phosphodiesterase: MHSN_01100.

[Modules complete in this genome]
* PRPP biosynthesis, ribose-5P => PRPP (M00005)
